Propanoate degradation in Dickeya fangzhongdai

Class: Organic acid metabolism. Proteins placed by automatic annotation (unreviewed entries).

Member: aconitate hydratase (EC 4.2.1.3); 2-methylisocitrate dehydratase (EC 4.2.1.99). Genes: acnB (CVE23_15435, A0A2K8QP33), acnB (CVE23_18700, A0A2K8QST3)
  citrate = D-threo-isocitrate [RHEA:10336]
  (2S,3R)-3-hydroxybutane-1,2,3-tricarboxylate = 2-methyl-cis-aconitate + H2O [RHEA:17941]
